IMP biosynthesis via salvage pathway in Petrotoga halophila DSM 16923

Class: Purine metabolism. Proteins placed by automatic annotation (unreviewed entries).

Sub-pathway: IMP from hypoxanthine
Step 1 of 1: hypoxanthine phosphoribosyltransferase (EC 2.4.2.8). Genes: AA81_08425 (A0A2S5EGE9)
  IMP + diphosphate = hypoxanthine + 5-phospho-alpha-D-ribose 1-diphosphate [RHEA:17973]
  GMP + diphosphate = guanine + 5-phospho-alpha-D-ribose 1-diphosphate [RHEA:25424]
